2-deoxy-D-ribose 1-phosphate degradation in Acromyrmex insinuator

Class: Carbohydrate degradation. Proteins placed by automatic annotation (unreviewed entries).

Sub-pathway: D-glyceraldehyde 3-phosphate and acetaldehyde from 2-deoxy-alpha-D-ribose 1-phosphate
Step 2 of 2: deoxyribose-phosphate aldolase (EC 4.1.2.4). Genes: Dera (G6Z75_0010523, A0A836EUI3)
  2-deoxy-D-ribose 5-phosphate = D-glyceraldehyde 3-phosphate + acetaldehyde [RHEA:12821]
